Glutamine biosynthesis in Actinocatenispora sera NBRC 101916

Genome GCF_018324685.1 (Actinomycetota); 6 of 6 orthologous groups present.

- GdhA, Glutamate dehydrogenase (COG0334; EC 1.4.1.2;EC 1.4.1.4): Asera_RS04470 (WP_030448413.1, 357 aa), Asera_RS09160 (WP_030446515.1, 449 aa)
  L-glutamate + NAD(+) + H2O = 2-oxoglutarate + NH4(+) + NADH + H(+); L-glutamate + NADP(+) + H2O = 2-oxoglutarate + NH4(+) + NADPH + H(+)
- GlnA, Glutamine synthetase (COG0174; EC 6.3.1.2): Asera_RS18070 (WP_030447871.1, 474 aa), Asera_RS19050 (WP_030447978.1, 450 aa), Asera_RS25610 (WP_051802263.1, 459 aa)
  L-glutamate + NH4(+) + ATP = L-glutamine + ADP + phosphate + H(+)
- GltB1, Glutamate synthase domain 1 (COG0067; EC 1.4.1.13): Asera_RS24775 (WP_051802235.1, 1541 aa)
  2 L-glutamate + NADP(+) = L-glutamine + 2-oxoglutarate + NADPH + H(+)
- GltB2, Glutamate synthase domain 2 (COG0069; EC 1.4.1.13): Asera_RS24775 (WP_051802235.1, 1541 aa)
  2 L-glutamate + NADP(+) = L-glutamine + 2-oxoglutarate + NADPH + H(+)
- GltB3, Glutamate synthase domain 3 (COG0070; EC 1.4.1.13): Asera_RS24775 (WP_051802235.1, 1541 aa)
  2 L-glutamate + NADP(+) = L-glutamine + 2-oxoglutarate + NADPH + H(+)
- GltD, NADPH-dependent glutamate synthase small chain (COG0493; EC 1.4.1.13): Asera_RS24770 (WP_030446262.1, 490 aa)
  2 L-glutamate + NADP(+) = L-glutamine + 2-oxoglutarate + NADPH + H(+)
